IMP biosynthesis via salvage pathway in Paenibacillus apii

Class: Purine metabolism. Proteins placed by automatic annotation (unreviewed entries).

Sub-pathway: IMP from hypoxanthine
Step 1 of 1: hypoxanthine phosphoribosyltransferase (EC 2.4.2.8). Genes: hpt (G5B47_24100, A0A6M1PU10)
  IMP + diphosphate = hypoxanthine + 5-phospho-alpha-D-ribose 1-diphosphate [RHEA:17973]
  GMP + diphosphate = guanine + 5-phospho-alpha-D-ribose 1-diphosphate [RHEA:25424]
